# Quorum sensing - Sphingobium phenoxybenzoativorans
KEGG pathway spph02024
Organism: Sphingobium phenoxybenzoativorans (Prokaryotes > Bacteria > Alphaproteobacteria > Sphingobium)
Derived from the reference map by orthology, which does not show that the pathway is active here.
Only part of this genome's gene assignments is listed here.
Class: Cellular Processes > Cellular community - prokaryotes

Quorum sensing (QS) is a regulatory system that allows bacteria to share information about cell density and adjust gene expression accordingly. All QS bacteria produce and release chemical signal molecules called autoinducers (AIs) that increase in concentration as a function of cell density. The most commonly studied AIs belong to one of the following three categories: acylated homoserine lactones, also referred to as AI-1, used by Gram-negative bacteria; peptide signals, used by Gram-positive bacteria; and AI-2, used by both Gram-negative and Gram-positive bacteria. QS can be divided into at least 4 steps: production of AIs by the bacterial cell; release of AIs, either actively or passively, into the surrounding environment; recognition of AIs by specific receptors; and leading to changes in gene regulation once they exceed a threshold concentration. The processes controlled by QS include virulence, competence, conjugation, antibiotic production, motility, sporulation, and biofilm formation.

Genes:
* ribA (KFK14_03670): GTP cyclohydrolase II [K01497; EC 3.5.4.25]
* KFK14_17195: 3-deoxy-7-phosphoheptulonate synthase class II [K01626; EC 2.5.1.54]
* trpE (KFK14_14645): anthranilate synthase component I [K01657; EC 4.1.3.27]
* KFK14_12380: aminodeoxychorismate/anthranilate synthase component II [K01658; EC 4.1.3.27]
* KFK14_02205: long-chain fatty acid--CoA ligase [K01897; EC 6.2.1.3]
* KFK14_05620: AMP-binding protein [K01897; EC 6.2.1.3]
* KFK14_08295: AMP-binding protein [K01897; EC 6.2.1.3]
* KFK14_22810: AMP-binding protein [K01897; EC 6.2.1.3]
* KFK14_23535: long-chain fatty acid--CoA ligase [K01897; EC 6.2.1.3]
* secA (KFK14_11710): preprotein translocase subunit SecA [K03070; EC 7.4.2.8]
* secB (KFK14_00025): preprotein translocase subunit SecB [K03071]
* secE (KFK14_20150): preprotein translocase subunit SecE [K03073]
* secG (KFK14_14610): preprotein translocase subunit SecG [K03075]
* secY (KFK14_01660): preprotein translocase subunit SecY [K03076]
* ffh (KFK14_08790): signal recognition particle protein [K03106; EC 3.6.5.4]
* ftsY (KFK14_08770): fused signal recognition particle receptor [K03110]
* yajC (KFK14_10060): preprotein translocase subunit YajC [K03210]
* yidC (KFK14_00070): YidC/Oxa1 family membrane protein insertase [K03217]
* hfq (KFK14_12085): host factor-I protein [K03666]
* trbL (KFK14_05820): type IV secretion system protein TrbL [K07344]
* trbL (KFK14_21410): type IV secretion system protein TrbL [K07344]
* trbL (KFK14_21805): type IV secretion system protein TrbL [K07344]
* KFK14_08040: antibiotic biosynthesis monooxygenase [K11530; EC 5.3.1.32]
* ribD (KFK14_01275): bifunctional diaminohydroxyphosphoribosylaminopyrimidine deaminase/5-amino-6-(5-phosphoribosylamino)uracil reductase RibD [K11752; EC 3.5.4.26, 1.1.1.193]
* secD (KFK14_10065): SecD/SecF fusion protein [K12257]
* KFK14_16290: ABC transporter substrate-binding protein [K15580]
* KFK14_01755: efflux transporter outer membrane subunit [K18139]
* KFK14_20590: efflux transporter outer membrane subunit [K18139]
* KFK14_22905: efflux transporter outer membrane subunit [K18139]
* trbJ (KFK14_05815): type IV secretion system protein TrbJ [K20266]
* trbJ (KFK14_21400): type IV secretion system protein TrbJ [K20266]
* trbJ (KFK14_21810): type IV secretion system protein TrbJ [K20266]
* trbB (KFK14_05795): P-type conjugative transfer ATPase TrbB [K20527; EC 7.4.2.8]
* trbB (KFK14_21380): P-type conjugative transfer ATPase TrbB [K20527; EC 7.4.2.8]
* trbB (KFK14_21830): P-type conjugative transfer ATPase TrbB [K20527; EC 7.4.2.8]
* KFK14_05810: conjugal transfer protein TrbE [K20530; EC 7.4.2.8]
* KFK14_21395: conjugal transfer protein TrbE [K20530; EC 7.4.2.8]
* KFK14_21815: conjugal transfer protein TrbE [K20530; EC 7.4.2.8]
* trbG (KFK14_05830): type IV secretion system protein TrbG [K20532]
* trbG (KFK14_21420): type IV secretion system protein TrbG [K20532]
* trbG (KFK14_21795): type IV secretion system protein TrbG [K20532]
